Tricarboxylic acid cycle in Leptospira harrisiae

Class: Carbohydrate metabolism. Proteins placed by automatic annotation (unreviewed entries).

Sub-pathway: (S)-malate from fumarate
Step 1 of 1: fumarate hydratase (EC 4.2.1.2). Genes: fumC (CH364_11115, A0A2N0AJS1)
  (S)-malate = fumarate + H2O [RHEA:12460]

Sub-pathway: oxaloacetate from (S)-malate (quinone route)
Step 1 of 1: malate dehydrogenase (quinone) (EC 1.1.5.4). Genes: mqo (CH364_04230, A0A2N0AMA9)
  (S)-malate + a quinone = a quinol + oxaloacetate [RHEA:46012]

Sub-pathway: isocitrate from oxaloacetate
Step 1 of 2: citrate synthase (unknown stereospecificity) (EC 2.3.3.16); citrate (Si)-synthase (EC 2.3.3.1). Genes: CH364_14125 (A0A2N0AHW5), CH364_04080 (A0A2N0AM77)
  oxaloacetate + acetyl-CoA + H2O = citrate + CoA + H(+) [RHEA:16845]
Step 2 of 2: aconitate hydratase (EC 4.2.1.3). Genes: CH364_16575 (A0A2N0AG56)
  citrate = D-threo-isocitrate [RHEA:10336]

Sub-pathway: succinate from succinyl-CoA (ligase route)
Step 1 of 1: succinate--CoA ligase (ADP-forming) (EC 6.2.1.5); succinate--CoA ligase (GDP-forming) (EC 6.2.1.4). Genes: sucC (CH364_09265, A0A2N0APT2), sucD (CH364_09270, A0A2N0AQ06)
  succinate + ATP + CoA = succinyl-CoA + ADP + phosphate [RHEA:17661]
  GTP + succinate + CoA = succinyl-CoA + GDP + phosphate [RHEA:22120]
